A KEGG organism pathway
Organism: Nitratifractor salsuginis (Prokaryotes > Bacteria > Campylobacterota > Nitratifractor)
Derived from the reference map by orthology, which does not show that the pathway is active here.

Reaction sequence 1
1) Pyruvate + Thiamin diphosphate => 2-(alpha-Hydroxyethyl)thiamine diphosphate. Pyruvate + Thiamin diphosphate <=> 2-(alpha-Hydroxyethyl)thiamine diphosphate + CO2 (R00014, EC 1.2.4.1). Catalysed by pyruvate dehydrogenase E1 component subunit alpha: Nitsa_0996; pyruvate dehydrogenase E1 component subunit beta: Nitsa_0997.
2) 2-(alpha-Hydroxyethyl)thiamine diphosphate + Enzyme N6-(lipoyl)lysine <=> [Dihydrolipoyllysine-residue acetyltransferase] S-acetyldihydrolipoyllysine + Thiamin diphosphate (R03270, EC 1.2.4.1). Catalysed by pyruvate dehydrogenase E1 component subunit alpha: Nitsa_0996; pyruvate dehydrogenase E1 component subunit beta: Nitsa_0997.
3) [Dihydrolipoyllysine-residue acetyltransferase] S-acetyldihydrolipoyllysine <=> Acetyl-CoA + Enzyme N6-(dihydrolipoyl)lysine. Acetyl-CoA + Enzyme N6-(dihydrolipoyl)lysine <=> CoA + [Dihydrolipoyllysine-residue acetyltransferase] S-acetyldihydrolipoyllysine (R02569, EC 2.3.1.12). Catalysed by pyruvate dehydrogenase E2 component (dihydrolipoyllysine-residue acetyltransferase): Nitsa_0998.
Alternative to steps 1-3: Pyruvate => Acetyl-CoA. Pyruvate + CoA + NAD+ <=> Acetyl-CoA + CO2 + NADH + H+ (R00209, EC 1.2.1.104). Catalysed by pyruvate dehydrogenase E1 component subunit alpha: Nitsa_0996; pyruvate dehydrogenase E1 component subunit beta: Nitsa_0997; dihydrolipoyl dehydrogenase: Nitsa_1000; pyruvate dehydrogenase E2 component (dihydrolipoyllysine-residue acetyltransferase): Nitsa_0998. Alternatively: 2 Reduced ferredoxin + Acetyl-CoA + CO2 + 2 H+ <=> 2 Oxidized ferredoxin + Pyruvate + CoA (R01196, EC 1.2.7.1, 1.2.7.11). Catalysed by pyruvate ferredoxin oxidoreductase alpha subunit: Nitsa_1748; pyruvate ferredoxin oxidoreductase beta subunit: Nitsa_1747; pyruvate ferredoxin oxidoreductase delta subunit: Nitsa_1749; pyruvate ferredoxin oxidoreductase gamma subunit: Nitsa_1750; 2-oxoglutarate/2-oxoacid ferredoxin oxidoreductase subunit alpha: Nitsa_0371; 2-oxoglutarate/2-oxoacid ferredoxin oxidoreductase subunit beta: Nitsa_0372. Alternatively: Pyruvate + CoA + Oxidized flavodoxin <=> Acetyl-CoA + CO2 + Reduced flavodoxin (R10866, EC 1.2.8.1). Catalysed by pyruvate synthase (flavodoxin) subunit A: Nitsa_1748; pyruvate synthase (flavodoxin) subunit B: Nitsa_1747; pyruvate synthase (flavodoxin) subunit C: Nitsa_1750; pyruvate synthase (flavodoxin) subunit D: Nitsa_1749.
4) Enzyme N6-(dihydrolipoyl)lysine <=> Enzyme N6-(lipoyl)lysine. Enzyme N6-(dihydrolipoyl)lysine + NAD+ <=> Enzyme N6-(lipoyl)lysine + NADH + H+ (R07618, EC 1.8.1.4). Catalysed by dihydrolipoyl dehydrogenase: Nitsa_1000.

Reaction sequence 2
1) Acetyl-CoA <=> Acetyl phosphate. Acetyl-CoA + Orthophosphate <=> CoA + Acetyl phosphate (R00230, EC 2.3.1.8). Catalysed by phosphate acetyltransferase: Nitsa_0757.
2) Acetyl phosphate <=> Acetate. ATP + Acetate <=> ADP + Acetyl phosphate (R00315, EC 2.7.2.1). Catalysed by acetate kinase: Nitsa_0758.

Further reactions
(S)-Malate <=> Pyruvate + CO2. (S)-Malate + NADP+ <=> Pyruvate + CO2 + NADPH + H+ (R00216, EC 1.1.1.40). Catalysed by malate dehydrogenase (oxaloacetate-decarboxylating)(NADP+): Nitsa_1263.
Oxaloacetate <=> (S)-Malate. (S)-Malate + NAD+ <=> Oxaloacetate + NADH + H+ (R00342, EC 1.1.1.37). Catalysed by malate dehydrogenase: Nitsa_0356.
Pyruvate <=> Phosphoenolpyruvate. ATP + Pyruvate + H2O <=> AMP + Phosphoenolpyruvate + Orthophosphate (R00199, EC 2.7.9.2). Catalysed by pyruvate, water dikinase: Nitsa_0967.
Phosphoenolpyruvate => Pyruvate. ATP + Pyruvate <=> ADP + Phosphoenolpyruvate (R00200, EC 2.7.1.40). Catalysed by pyruvate kinase: Nitsa_1913.
Acetyl phosphate => Acetate. Acetyl phosphate + H2O <=> Acetate + Orthophosphate (R00317, EC 3.6.1.7). Catalysed by acylphosphatase: Nitsa_1250.
Acetate <=> Acetyl adenylate. ATP + Acetate <=> Diphosphate + Acetyl adenylate (R00316, EC 6.2.1.1). Catalysed by acetyl-CoA synthetase: Nitsa_1064.
Acetyl adenylate <=> Acetyl-CoA. Acetyl adenylate + CoA <=> AMP + Acetyl-CoA (R00236, EC 6.2.1.1). Catalysed by acetyl-CoA synthetase: Nitsa_1064.
Pyruvate => Oxaloacetate. ATP + Pyruvate + HCO3- <=> ADP + Orthophosphate + Oxaloacetate (R00344, EC 6.4.1.1). Catalysed by pyruvate carboxylase subunit B: Nitsa_1256.
Acetyl-CoA => Malonyl-CoA. ATP + Acetyl-CoA + HCO3- <=> ADP + Orthophosphate + Malonyl-CoA (R00742, EC 6.4.1.2). Catalysed by acetyl-CoA carboxylase, biotin carboxylase subunit: Nitsa_2000; acetyl-CoA carboxylase carboxyl transferase subunit alpha: Nitsa_0525; acetyl-CoA carboxylase carboxyl transferase subunit beta: Nitsa_1029; acetyl-CoA carboxylase biotin carboxyl carrier protein: Nitsa_2001.
Acetyl-CoA => alpha-Isopropylmalate. alpha-Isopropylmalate + CoA <=> Acetyl-CoA + 3-Methyl-2-oxobutanoic acid + H2O (R01213, EC 2.3.3.13). Catalysed by 2-isopropylmalate synthase: Nitsa_1874.
Oxaloacetate <=> Phosphoenolpyruvate. ATP + Oxaloacetate <=> ADP + Phosphoenolpyruvate + CO2 (R00341, EC 4.1.1.49). Catalysed by phosphoenolpyruvate carboxykinase (ATP): Nitsa_1254.
Phosphoenolpyruvate => Pyruvate. Nucleoside triphosphate + Pyruvate <=> NDP + Phosphoenolpyruvate (R02320, EC 2.7.1.40). Catalysed by pyruvate kinase: Nitsa_1913.
Oxaloacetate => Pyruvate. Oxaloacetate + 2 Sodium cation <=> Pyruvate + CO2 + 2 Sodium cation (R12212, EC 7.2.4.2). Catalysed by oxaloacetate decarboxylase (Na+ extruding) subunit gamma: Nitsa_1257; carboxybiotin decarboxylase: Nitsa_1255.
(S)-Malate <=> Fumarate. (S)-Malate <=> Fumarate + H2O (R01082, EC 4.2.1.2). Catalysed by fumarate hydratase subunit alpha: Nitsa_0357; fumarate hydratase subunit beta: Nitsa_0358.
Fumarate => Succinate. Quinone + Succinate <=> Hydroquinone + Fumarate (R02164, EC 1.3.5.1). Catalysed by succinate dehydrogenase flavoprotein subunit: Nitsa_1313; succinate dehydrogenase iron-sulfur subunit: Nitsa_1312; succinate dehydrogenase subunit C: Nitsa_1314.
(R)-S-Lactoylglutathione => (R)-Lactate. (R)-S-Lactoylglutathione + H2O <=> Glutathione + (R)-Lactate (R01736, EC 3.1.2.6). Catalysed by hydroxyacylglutathione hydrolase: Nitsa_0393.

Compounds on the reference map, across all species
Pyruvate; Acetyl-CoA; Acetate; Oxaloacetate; Succinate; Formate; Thiamin diphosphate; Phosphoenolpyruvate; Malonyl-CoA; Acetaldehyde; Fumarate; (S)-Malate; (S)-Lactate; Acetyl phosphate; (R)-Lactate; Acetoacetyl-CoA; (S)-Lactaldehyde; Ethanol; Methylglyoxal; (R)-Lactaldehyde; (R)-2-Hydroxybutane-1,2,4-tricarboxylate; (R)-2-Ethylmalate; alpha-Isopropylmalate; Acetylenedicarboxylate; (R)-S-Lactoylglutathione; 2-Hydroxyethylenedicarboxylate; 2-(alpha-Hydroxyethyl)thiamine diphosphate; Acetyl adenylate; 2-Propylmalate; Enzyme N6-(lipoyl)lysine; Enzyme N6-(dihydrolipoyl)lysine; [Dihydrolipoyllysine-residue acetyltransferase] S-acetyldihydrolipoyllysine

The pathway described above: Pyruvate metabolism - Nitratifractor salsuginis
KEGG pathway nsa00620
Class: Metabolism > Carbohydrate metabolism

Modules complete in this genome
Phosphate acetyltransferase-acetate kinase pathway, acetyl-CoA => acetate (M00579)
Pyruvate oxidation, pyruvate => acetyl-CoA (M00307)

Related pathways
Glycolysis / Gluconeogenesis; Citrate cycle (TCA cycle); Fatty acid biosynthesis; Alanine, aspartate and glutamate metabolism; Glycine, serine and threonine metabolism; Valine, leucine and isoleucine biosynthesis; Lysine biosynthesis; Glyoxylate and dicarboxylate metabolism; Propanoate metabolism; Butanoate metabolism; Nicotinate and nicotinamide metabolism
